Organism: Dechloromonas denitrificans G6, genome GCF_020510645.1 (Betaproteobacteria); 4 of 7 orthologous groups of one pathway present.

- Dcd, dCTP deaminase (COG0717; EC 3.5.4.13): KI615_RS18360 (WP_226471577.1, 188 aa)
  dCTP + H2O + H(+) = dUTP + NH4(+)
- Dut, dUTP pyrophosphatase (dUTPase) (COG0756; EC 3.6.1.23): KI615_RS15935 (WP_226416654.1, 149 aa)
  dUTP + H2O = dUMP + diphosphate + H(+)
- ThyA, Thymidylate synthase (COG0207; EC 2.1.1.45): KI615_RS18290 (WP_226471565.1, 264 aa)
  dUMP + (6R)-5,10-methylene-5,6,7,8-tetrahydrofolate = 7,8-dihydrofolate + dTMP
- Tmk, Thymidylate kinase (COG0125; EC 2.7.4.9): KI615_RS12165 (WP_226470864.1, 204 aa)
  dTMP + ATP = dTDP + ADP
Not found in this genome: NrdD (COG1328), Dut2 (COG4508), ThyX (COG1351)

Pathway or system: Thymidylate biosynthesis.
